Mitochondrial pyruvate metabolism

Organism: Zea mays ver5
Source: Plant Reactome R-ZMY-1119351; GO: pyruvate catabolic process (GO:0042867)

Inferred computationally, by protein orthology, from the curated rice pathway; names of forms and residue numbers follow that pathway's proteins.

Parent pathway: Generation of precursor metabolites and energy

Steps:

Step 1: pyruvate + CoA-SH + NAD+ => acetyl-CoA + CO2 + NADH + H+
Reaction: PYR + CoA-SH + NAD+ → Ac-CoA + CO2 + NADH + H+
Compartment: mitochondrial matrix
Catalyst: PDH complex, obsolete pyruvate dehydrogenase activity
Where:
  PYR = pyruvate
  CoA-SH = coenzyme A(4-)
  Ac-CoA = acetyl-CoA(4-)
  PDH complex = complex of 12 LPD E3:FAD complex, 20 PDH E1 heterotetramer, 20 PDH E2 trimer
  LPD E3:FAD complex = complex of FAD, Homologues of LPDE3-1 (LOC_OS01G22520.1)
  Homologues of LPDE3-1 (LOC_OS01G22520.1) = any of LPDE3-1 (LOC_OS01G22520.1) (Zm00001eb131070), LPDE3-1 (LOC_OS01G22520.1) (Zm00001eb340590)
  PDH E1 heterotetramer = complex of 2 Ghost homologue of PDHE1A, 2 Ghost homologue of PDHE1B, 2 FAD
  PDH E2 trimer = complex of 3 Ghost homologue of PDHE2
Leads on, in another pathway, to: oxaloacetate + acetyl-CoA + H2O => citrate + CoA-SH (in TCA cycle (plant))

Genes (2): Zm00001eb131070, Zm00001eb340590